Aromatic amino acid biosynthesis in Pseudemcibacter aquimaris Y4

Genome GCF_028869115.1 (Alphaproteobacteria); 17 of 23 orthologous groups present.

- AroG2, 3-deoxy-D-arabino-heptulosonate 7-phosphate (DAHP) synthase (COG3200; EC 2.5.1.54): KW060_RS07195 (WP_249034134.1, 462 aa)
- AroB, 3-dehydroquinate synthetase (COG0337; EC 4.2.3.4): KW060_RS15410 (WP_249036338.1, 364 aa)
- AroQ, 3-dehydroquinate dehydratase (COG0757; EC 4.2.1.10): KW060_RS09440 (WP_249034571.1, 145 aa)
- AroE, Shikimate 5-dehydrogenase (COG0169; EC 1.1.1.25): KW060_RS15460 (WP_249036348.1, 282 aa)
- AroK, Shikimate kinase (COG0703; EC 2.7.1.71): KW060_RS15405 (WP_249036337.1, 225 aa)
- AroA, 5-enolpyruvylshikimate-3-phosphate synthase (COG0128; EC 2.5.1.19): KW060_RS02285 (WP_249036994.1, 433 aa)
- AroC, Chorismate synthase (COG0082; EC 4.2.3.5): KW060_RS12880 (WP_249035796.1, 356 aa)
- PheA, Chorismate mutase (COG1605; EC 5.4.99.5): KW060_RS02755 (WP_249036903.1, 104 aa), KW060_RS06605 (WP_249035581.1, 109 aa)
- PheA2, Prephenate dehydratase (COG0077; EC 4.2.1.51): KW060_RS00830 (WP_249036580.1, 286 aa)
- TyrA, Prephenate dehydrogenase (COG0287; EC 1.3.1.12): KW060_RS14405 (WP_249036129.1, 304 aa)
- TrpE, Anthranilate/para-aminobenzoate synthases component I (COG0147): KW060_RS08710 (WP_249034428.1, 505 aa), KW060_RS10910 (WP_249034858.1, 605 aa)
- PabA, Anthranilate/para-aminobenzoate synthase component II (glutamine amidotransferase) (COG0512): KW060_RS06170 (WP_249035496.1, 199 aa)
- TrpD, Anthranilate phosphoribosyltransferase glycosyltransferase domain (COG0547; EC 2.4.2.18): KW060_RS06165 (WP_249035495.1, 349 aa)
- TrpF, Phosphoribosylanthranilate isomerase (COG0135; EC 5.3.1.24): KW060_RS02255 (WP_249037000.1, 216 aa)
- TrpC, Indole-3-glycerol phosphate synthase (COG0134; EC 4.1.1.48): KW060_RS06160 (WP_249035494.1, 265 aa)
- TrpA, Tryptophan synthase alpha chain (COG0159; EC 4.2.1.20): KW060_RS02245 (WP_249037002.1, 278 aa)
- TrpB, Tryptophan synthase beta chain (COG0133; EC 4.2.1.20): KW060_RS02250 (WP_249037001.1, 404 aa)
Not found in this genome: AroGA (COG2876), AroG1 (COG0722), AroD (COG0710), AroK2 (COG1685), AroH (COG4401), TrpB2 (COG1350)
